N(7)-methylguanine-tRNA biosynthesis in Lichenibacterium ramalinae

Class: tRNA modification. Proteins placed by automatic annotation (unreviewed entries).

Member: tRNA (guanine(46)-N(7))-methyltransferase (EC 2.1.1.33). Genes: trmB (D3272_07760, A0A4Q2RE84)
  guanosine(46) in tRNA + S-adenosyl-L-methionine = N(7)-methylguanosine(46) in tRNA + S-adenosyl-L-homocysteine [RHEA:42708]
